Protein homeostasis > ubiquitin-proteasome system > 26S proteasome > 20S core particle > assembly > assembly factor (UMP1)
Glycine max, MapMan bin assignment (MapMan store resource 533)

Identifier: 19.2.5.1.3.3
Parent bin: Protein homeostasis > ubiquitin-proteasome system > 26S proteasome > 20S core particle > assembly

Genes assigned to this bin (2):
- LOC100500555 (proteasome maturation factor UMP1 family protein)
- LOC100789182 (cyclin-B1-2)
